Virion - Human immunodeficiency virus - Lutra lutra (Eurasian river otter)
KEGG pathway llv03260
Organism: Lutra lutra (Eurasian river otter) (Eukaryotes > Animals > Mammals > Carnivora)
Genes are placed on KEGG's reference pathway by orthology. The organism may not use every step.
Class: Genetic Information Processing > Information processing in viruses

## Genes
125081230: C-C chemokine receptor type 5 isoform X1 [K04180]
CXCR4 (125096040): C-X-C chemokine receptor type 4 [K04189]
CD4 (125107477): T-cell surface glycoprotein CD4-like isoform X1 [K06454]
125085754: CD209 antigen-like protein E isoform X1 [K06563]
